Organism: Brachypodium distachyon
Source: MapMan bin assignment (PLAZA 5.0)

Genes assigned to this bin (1):
- LOC100825966 (30S ribosomal protein 2, chloroplastic)

MapMan bin: Protein biosynthesis > organelle machinery > plastidial ribosome > small ribosomal subunit proteome > component psPSRP2
Identifier: 17.7.2.2.22
Parent bin: Protein biosynthesis > organelle machinery > plastidial ribosome > small ribosomal subunit proteome
